Taurine and hypotaurine metabolism - Stygiolobus azoricus
KEGG pathway sazo00430
Organism: Stygiolobus azoricus (Prokaryotes > Archaea > Thermoproteota > Stygiolobus)
Derived from the reference map by orthology, which does not show that the pathway is active here.
Class: Metabolism > Metabolism of other amino acids

Reactions
- 2-Oxoglutarate + Taurine => L-Glutamate + Sulfoacetaldehyde. Taurine + 2-Oxoglutarate <=> Sulfoacetaldehyde + L-Glutamate (R01684, EC 2.6.1.55). Catalysed by taurine---2-oxoglutarate transaminase: D1868_06280.
- Taurine => 5-L-Glutamyl-taurine. (5-L-Glutamyl)-peptide + Taurine <=> Peptide + 5-L-Glutamyl-taurine (R01687, EC 2.3.2.2). Catalysed by gamma-glutamyltranspeptidase / glutathione hydrolase: D1868_08625.
